# Photosynthesis > photorespiration > phosphoglycolate phosphatase

Organism: Solanum lycopersicum
Source: MapMan bin assignment (PLAZA 5.0)

Genes assigned to this bin (2):
- LOC101255287 (phosphoglycolate phosphatase 2)
- LOC101249417 (phosphoglycolate phosphatase 1A, chloroplastic)

Identifier: 1.3.1
Parent bin: Photosynthesis > photorespiration
